Organism: Ostreococcus lucimarinus
Source: OlucimarinusCyc enzyme list, placed on PMN pathways by enzyme name (computationally predicted pathway/genome database)

Reaction steps:
1. violaxanthin => trans-neoxanthin (EC 5.3.99.9)
   enzyme: neoxanthin synthase, encoded by GWEUK.3.695.1, OST_17_010_016
2. trans-neoxanthin => 9'-cis-neoxanthin (EC 5.2.1)
   no enzyme is linked to this step in the database

Genes (2): GWEUK.3.695.1, OST_17_010_016

Pathway name: neoxanthin biosynthesis

Identifier: PWY-6809
Pathway class: C40 Carotenoid Biosynthesis
Linked pathways: violaxanthin -> violaxanthin, antheraxanthin and zeaxanthin interconversion
Expected taxonomic range: Viridiplantae
References: PMID 11029576, 11094161

Summary (from the reference record of this pathway):
Neoxanthin is an allenic xanthophyll recognized as the last product of carotenoid synthesis in green plants [PMID 11029576]. Neoxanthin is believed to play two key roles: i) it is a part of the light-harvesting complex (LHC) ii) it is a precursor to the plant growth hormone abscisic acid (ABA) [PMID 11094161]. Loss of neoxanthin in parasitic plants like Cuscuta, and its impact on LHC, is under investigations [PMID 14610095]. Neoxanthin synthase catalyzes the conversion of the di-epoxidated precursor violaxanthin into trans-neoxanthin. The enzyme has been isolated from Solanum tuberosum (potato) and Solanum lycopersicum (tomato)" [PMID 11029576].
